Pathway: Protein export - Brachybacterium ginsengisoli
KEGG pathway bgg03060
Organism: Brachybacterium ginsengisoli (Prokaryotes > Bacteria > Actinomycetota > Brachybacterium)
Genes are placed on KEGG's reference pathway by orthology. The organism may not use every step.
Class: Genetic Information Processing > Folding, sorting and degradation

Genes:
CFK41_04685: preprotein translocase subunit SecY [K03076]
CFK41_04480: preprotein translocase subunit SecE [K03073]
CFK41_09210: preprotein translocase subunit SecG [K03075]
secD (CFK41_09950): protein translocase subunit SecD [K03072]
CFK41_09955: preprotein translocase YidC [K03210]
CFK41_17495: membrane protein insertase YidC [K03217]
CFK41_06365: preprotein translocase subunit SecA [K03070; EC 7.4.2.8]
CFK41_11940: signal recognition particle protein [K03106; EC 3.6.5.4]
ffs (CFK41_02110): signal recognition particle sRNA small type [K01983]
CFK41_11965: signal recognition particle-docking protein FtsY [K03110]
CFK41_08730: twin-arginine translocase TatA/TatE family subunit [K03116]
CFK41_11285: translocase [K03117]
tatC (CFK41_08735): twin-arginine translocase subunit TatC [K03118]
lepB (CFK41_11885): signal peptidase I [K03100; EC 3.4.21.89]
lepB (CFK41_11890): signal peptidase I [K03100; EC 3.4.21.89]
lspA (CFK41_11450): signal peptidase II [K03101; EC 3.4.23.36]
